IMP biosynthesis via salvage pathway in Streptomyces cinnamoneus

Class: Purine metabolism. Proteins placed by automatic annotation (unreviewed entries).

Sub-pathway: IMP from hypoxanthine
Step 1 of 1: hypoxanthine phosphoribosyltransferase (EC 2.4.2.8). Genes: hpt (BLA24_16585, A0A2G1XHY4)
  IMP + diphosphate = hypoxanthine + 5-phospho-alpha-D-ribose 1-diphosphate [RHEA:17973]
  GMP + diphosphate = guanine + 5-phospho-alpha-D-ribose 1-diphosphate [RHEA:25424]
